L-alanine degradation via dehydrogenase pathway in Polynucleobacter campilacus

Class: Amino-acid degradation. Proteins placed by automatic annotation (unreviewed entries).

Sub-pathway: NH(3) and pyruvate from L-alanine
Step 1 of 1: alanine dehydrogenase (EC 1.4.1.1). Genes: CBI31_02095 (A0A254Q6B9)
  L-alanine + NAD(+) + H2O = pyruvate + NH4(+) + NADH + H(+) [RHEA:18405]
